Trehalose biosynthesis in Leptospirillum ferriphilum YSK

Class: Glycan biosynthesis. Proteins placed by automatic annotation (unreviewed entries).

Member: trehalose-phosphatase (EC 3.1.3.12). Genes: Y981_07820 (A0A059XY46)
  alpha,alpha-trehalose 6-phosphate + H2O = alpha,alpha-trehalose + phosphate [RHEA:23420]
Other members. Genes: Y981_02975 (A0A059XTI0)
